Organism: Rattus norvegicus (translated from human by orthology)

Regulation collected from pathway and interaction resources:
1. Eps15 activates [this gene product] [BioGRID, CancerCellMap, DOMINO, HINT, HPRD, IntAct, Lit-BM-17, SPIKE, Wang; PMID 18375383, 10393179, 18200045, 15809337, 35044719, 9723620, 10791968, 16429130, 21115825]
2. Cdk1 (Cyclin-dependent kinase 1) inhibits (majority of sources) or activates [this gene product] [HPRD, NetworKIN, PhosphoPoint, PhosphoSite, SIGNOR, Wang, dbPTM, iPTMnet, phosphoELM; PMID 10764745, 17570479]
3. A6I5C4 acts on [this gene product] [Cellinker; PMID 24113870]
4. Eps15l1 activates [this gene product] [HPRD, NetPath, Wang; PMID 9723620]
5. Signalling regulators without a cited paper, each activates [this gene product]: Cbl, Egf, Ppp3ca, Ppp3cb, Ppp3cc [Wang]
6. Binding partners, no direction known: A0A0G2JZP9 [HPRD, SPIKE; PMID 15231748]; A6HGE1 [HPRD, SPIKE; PMID 16169070]; Ap2a1 [HPRD, NetPath; PMID 9723620]; Cep126 [HPRD, SPIKE; PMID 16169070, 17145710]; Crmp1 [HPRD, SPIKE; PMID 16169070]; Laptm5 [HPRD, SPIKE; PMID 15231748]; Phgdh [HINT, IntAct; PMID 33961781, 35271311]; Reps2 [DOMINO, HINT, HPRD, IntAct, LMPID, Lit-BM-17, SPIKE; PMID 10557078, 9422736, 15809337, 10764745]; Rnf11l2 [HPRD, SPIKE; PMID 15231748]; Ubc [HINT, InnateDB; PMID 16497222, 19285159, 23314748, 28190767, 31699778]

Target: Epn1
Identifier: A0A140TAC3